Organism: Terasakiispira papahanaumokuakeensis. Proteins placed by automatic annotation (unreviewed entries).

Sub-pathway: 4-methyl-5-(2-phosphoethyl)-thiazole from 5-(2-hydroxyethyl)-4-methylthiazole
Step 1 of 1: hydroxyethylthiazole kinase (EC 2.7.1.50). Genes: thiM (BFW38_06155, A0A1E2V846)
  5-(2-hydroxyethyl)-4-methylthiazole + ATP = 4-methyl-5-(2-phosphooxyethyl)-thiazole + ADP + H(+) [RHEA:24212]

Sub-pathway: thiamine phosphate from 4-amino-2-methyl-5-diphosphomethylpyrimidine and 4-methyl-5-(2-phosphoethyl)-thiazole
Step 1 of 1: thiamine phosphate synthase (EC 2.5.1.3). Genes: thiE (BFW38_06150, A0A1E2VE30)
  2-(2-carboxy-4-methylthiazol-5-yl)ethyl phosphate + 4-amino-2-methyl-5-(diphosphooxymethyl)pyrimidine + 2 H(+) = thiamine phosphate + CO2 + diphosphate [RHEA:47848]
  2-[(2R,5Z)-2-carboxy-4-methylthiazol-5(2H)-ylidene]ethyl phosphate + 4-amino-2-methyl-5-(diphosphooxymethyl)pyrimidine + 2 H(+) = thiamine phosphate + CO2 + diphosphate [RHEA:47844]
  4-methyl-5-(2-phosphooxyethyl)-thiazole + 4-amino-2-methyl-5-(diphosphooxymethyl)pyrimidine + H(+) = thiamine phosphate + diphosphate [RHEA:22328]

Sub-pathway: thiamine diphosphate from thiamine phosphate
Step 1 of 1: thiamine-phosphate kinase (EC 2.7.4.16). Genes: thiL (BFW38_12805, A0A1E2VB90)
  thiamine phosphate + ATP = thiamine diphosphate + ADP [RHEA:15913]

Not placed at a step:
Member: phosphomethylpyrimidine synthase (EC 4.1.99.17). Genes: thiC (BFW38_13130, A0A1E2VBJ8)
  5-amino-1-(5-phospho-beta-D-ribosyl)imidazole + S-adenosyl-L-methionine = 4-amino-2-methyl-5-(phosphooxymethyl)pyrimidine + CO + 5'-deoxyadenosine + formate + L-methionine + 3 H(+) [RHEA:24840]
Member: thiazole synthase (EC 2.8.1.10). Genes: thiG (BFW38_15405, A0A1E2VFB3)
  [ThiS sulfur-carrier protein]-C-terminal-Gly-aminoethanethioate + 2-iminoacetate + 1-deoxy-D-xylulose 5-phosphate = [ThiS sulfur-carrier protein]-C-terminal Gly-Gly + 2-[(2R,5Z)-2-carboxy-4-methylthiazol-5(2H)-ylidene]ethyl phosphate + 2 H2O + H(+) [RHEA:26297]
Other members. Genes: BFW38_14380 (A0A1E2VC25), BFW38_15225 (A0A1E2VCX9), BFW38_16665 (A0A1E2VD65)

Pathway: thiamine diphosphate biosynthesis (cofactor biosynthesis) in Terasakiispira papahanaumokuakeensis.
